Pentose phosphate pathway - Leptothermofonsia sichuanensis
KEGG pathway lsk00030
Organism: Leptothermofonsia sichuanensis (Prokaryotes > Bacteria > Cyanobacteriota > Leptothermofonsia)
Derived from the reference map by orthology, which does not show that the pathway is active here.
Class: Metabolism > Carbohydrate metabolism

## Pentose phosphate pathway (Pentose phosphate cycle) (module M00004, complete in this genome)
1. beta-D-Glucose 6-phosphate => D-Glucono-1,5-lactone 6-phosphate. beta-D-Glucose 6-phosphate + NADP+ <=> D-Glucono-1,5-lactone 6-phosphate + NADPH + H+ (R02736, EC 1.1.1.363, 1.1.1.49). Catalysed by glucose-6-phosphate 1-dehydrogenase: J5X98_08950. Alternatively: beta-D-Glucose 6-phosphate + NAD+ <=> D-Glucono-1,5-lactone 6-phosphate + NADH + H+ (R10907, EC 1.1.1.363). Catalysed by glucose-6-phosphate 1-dehydrogenase: J5X98_08950.
2. D-Glucono-1,5-lactone 6-phosphate => 6-Phospho-D-gluconate. D-Glucono-1,5-lactone 6-phosphate + H2O <=> 6-Phospho-D-gluconate (R02035, EC 3.1.1.31). Catalysed by 6-phosphogluconolactonase: pgl (J5X98_20105).
3. 6-Phospho-D-gluconate => D-Ribulose 5-phosphate. 6-Phospho-D-gluconate + NADP+ <=> D-Ribulose 5-phosphate + CO2 + NADPH + H+ (R01528, EC 1.1.1.44). Catalysed by 6-phosphogluconate dehydrogenase: gndA (J5X98_05695). Alternatively: 6-Phospho-D-gluconate + NAD+ <=> D-Ribulose 5-phosphate + CO2 + NADH + H+ (R10221, EC 1.1.1.343). Catalysed by 6-phosphogluconate dehydrogenase: gndA.
4. D-Ribulose 5-phosphate <=> D-Xylulose 5-phosphate (R01529, EC 5.1.3.1). Catalysed by ribulose-phosphate 3-epimerase: J5X98_19505.
5. From the product of step 3: D-Ribulose 5-phosphate <=> D-Ribose 5-phosphate. D-Ribose 5-phosphate <=> D-Ribulose 5-phosphate (R01056, EC 5.3.1.6). Catalysed by ribose 5-phosphate isomerase A: rpiA (J5X98_19725).
6. D-Ribose 5-phosphate + D-Xylulose 5-phosphate <=> Sedoheptulose 7-phosphate + D-Glyceraldehyde 3-phosphate. Sedoheptulose 7-phosphate + D-Glyceraldehyde 3-phosphate <=> D-Ribose 5-phosphate + D-Xylulose 5-phosphate (R01641, EC 2.2.1.1). Catalysed by transketolase: J5X98_02885, J5X98_02890, tkt (J5X98_22075).
7. Sedoheptulose 7-phosphate + D-Glyceraldehyde 3-phosphate <=> D-Erythrose 4-phosphate + D-Fructose 6-phosphate (R08575, EC 2.2.1.2). Catalysed by transaldolase: tal (J5X98_08955), J5X98_17795.
8. D-Erythrose 4-phosphate + D-Xylulose 5-phosphate <=> D-Fructose 6-phosphate + D-Glyceraldehyde 3-phosphate. D-Fructose 6-phosphate + D-Glyceraldehyde 3-phosphate <=> D-Erythrose 4-phosphate + D-Xylulose 5-phosphate (R01067, EC 2.2.1.1). Catalysed by transketolase: J5X98_02885, J5X98_02890, tkt.
9. D-Fructose 6-phosphate <=> alpha-D-Glucose 6-phosphate. alpha-D-Glucose 6-phosphate <=> D-Fructose 6-phosphate (R13199, EC 5.3.1.9). Catalysed by glucose-6-phosphate isomerase: J5X98_16220.
10. alpha-D-Glucose 6-phosphate <=> beta-D-Glucose 6-phosphate (R02739, EC 5.3.1.9). Catalysed by glucose-6-phosphate isomerase: J5X98_16220.

## Formaldehyde assimilation, ribulose monophosphate pathway (module M00345, partly present)
1. D-Ribulose 5-phosphate + Formaldehyde <=> D-arabino-Hex-3-ulose 6-phosphate. Reaction R05338. No gene is listed for this step.
2. D-arabino-Hex-3-ulose 6-phosphate <=> D-Fructose 6-phosphate. Reaction R05339. No gene is listed for this step.
3. D-Fructose 6-phosphate => D-Fructose 1,6-bisphosphate. ATP + D-Fructose 6-phosphate <=> ADP + D-Fructose 1,6-bisphosphate (R00756, EC 2.7.1.11). Catalysed by ATP-dependent phosphofructokinase / diphosphate-dependent phosphofructokinase: J5X98_08630, J5X98_16810.
4. D-Fructose 1,6-bisphosphate <=> D-Glyceraldehyde 3-phosphate. D-Fructose 1,6-bisphosphate <=> Glycerone phosphate + D-Glyceraldehyde 3-phosphate (R01068, EC 4.1.2.13). Catalysed by fructose-bisphosphate aldolase, class II: fba (J5X98_16575); fructose-bisphosphate aldolase, class I: J5X98_22200.

## Further reactions
* 2-Dehydro-3-deoxy-6-phospho-D-gluconate <=> D-Glyceraldehyde 3-phosphate + Pyruvate (R05605, EC 4.1.2.14). Catalysed by 2-dehydro-3-deoxyphosphogluconate aldolase / (4S)-4-hydroxy-2-oxoglutarate aldolase: J5X98_04600.
* D-Ribose 5-phosphate <=> 5-Phospho-alpha-D-ribose 1-diphosphate. ATP + D-Ribose 5-phosphate <=> AMP + 5-Phospho-alpha-D-ribose 1-diphosphate (R01049, EC 2.7.6.1). Catalysed by ribose-phosphate pyrophosphokinase: J5X98_12980.
* D-Xylulose 5-phosphate => D-Glyceraldehyde 3-phosphate. D-Xylulose 5-phosphate + Orthophosphate <=> Acetyl phosphate + D-Glyceraldehyde 3-phosphate + H2O (R01621, EC 4.1.2.9). Catalysed by xylulose-5-phosphate/fructose-6-phosphate phosphoketolase: J5X98_04645.
* D-Fructose 6-phosphate <=> D-Fructose 1,6-bisphosphate. Diphosphate + D-Fructose 6-phosphate <=> Orthophosphate + D-Fructose 1,6-bisphosphate (R00764, EC 2.7.1.90). Catalysed by ATP-dependent phosphofructokinase / diphosphate-dependent phosphofructokinase: J5X98_08630, J5X98_16810.
* D-Fructose 1,6-bisphosphate => D-Fructose 6-phosphate. D-Fructose 1,6-bisphosphate + H2O <=> D-Fructose 6-phosphate + Orthophosphate (R00762, EC 3.1.3.11). Catalysed by fructose-1,6-bisphosphatase I: fbp (J5X98_08960); fructose-1,6-bisphosphatase II / sedoheptulose-1,7-bisphosphatase: glpX (J5X98_22290).
* alpha-D-Glucose 6-phosphate <=> beta-D-Fructose 6-phosphate (R02740, EC 5.3.1.9). Catalysed by glucose-6-phosphate isomerase: J5X98_16220.
* D-Gluconic acid => 6-Phospho-D-gluconate. ATP + D-Gluconic acid <=> ADP + 6-Phospho-D-gluconate (R01737, EC 2.7.1.12). Catalysed by gluconokinase: J5X98_07910.
* D-Ribose <=> D-Ribose 5-phosphate. ATP + D-Ribose <=> ADP + D-Ribose 5-phosphate (R01051, EC 2.7.1.15). Catalysed by ribokinase: rbsK (J5X98_21000).
* alpha-D-Ribose 1-phosphate <=> D-Ribose 5-phosphate (R01057, EC 5.4.2.2). Catalysed by phosphoglucomutase: J5X98_10240, pgm (J5X98_20870).
* beta-D-Glucose <=> D-Glucono-1,5-lactone. beta-D-Glucose + NAD+ <=> D-Glucono-1,5-lactone + NADH + H+ (R01520, EC 1.1.1.47). Catalysed by glucose 1-dehydrogenase: J5X98_00105, J5X98_07320.
* beta-D-Glucose <=> D-Glucono-1,5-lactone. beta-D-Glucose + NADP+ <=> D-Glucono-1,5-lactone + NADPH + H+ (R01521, EC 1.1.1.47). Catalysed by glucose 1-dehydrogenase: J5X98_00105, J5X98_07320.
* 2-Deoxy-D-ribose 5-phosphate <=> D-Glyceraldehyde 3-phosphate. 2-Deoxy-D-ribose 5-phosphate <=> D-Glyceraldehyde 3-phosphate + Acetaldehyde (R01066, EC 4.1.2.4). Catalysed by deoxyribose-phosphate aldolase: deoC (J5X98_12265).
* Deoxyribose <=> 2-Deoxy-D-ribose 5-phosphate. 2-Deoxy-D-ribose 5-phosphate + ADP <=> Deoxyribose + ATP (R02750, EC 2.7.1.15). Catalysed by ribokinase: rbsK.

## Modules complete in this genome
* Pentose phosphate pathway (Pentose phosphate cycle) (M00004)
* PRPP biosynthesis, ribose-5P => PRPP (M00005)
* Pentose phosphate pathway, oxidative phase, glucose-6P => ribulose-5P (M00006)
* Pentose phosphate pathway, non-oxidative phase, fructose-6P => ribose-5P (M00007)
